Organism: Sus scrofa

Inferred computationally, by protein orthology, from the curated human pathway; names of forms and residue numbers follow that pathway's proteins.

Steps, following the curated links (steps without a link are placed after those that make their inputs):

1. Tyrosine is hydroxylated to dopa
O2 + L-Tyr + BH4 => 4aOH-BH4 + Dopa
Compartment: cytosol
Catalysed by: TH:Fe2+, tyrosine 3-monooxygenase activity (EC 1.14.16.2)
Where:
  L-Tyr = L-tyrosine zwitterion
  BH4 = sapropterin
  4aOH-BH4 = 4a-hydroxy-L-erythro-5,6,7,8-tetrahydrobiopterin
  Dopa = L-dopa zwitterion
  TH:Fe2+ = complex of TH, Fe2+
Evidence (PubMed): 8101641, 10691773, 2575455
Followed by: step 2

2. Dopa is decarboxylated to dopamine
Dopa => DA + CO2
Compartment: cytosol
Catalysed by: DDC dimer, aromatic-L-amino-acid decarboxylase activity (EC 4.1.1.28)
Where:
  DA = dopaminium(1+)
  DDC dimer = complex of 2 PXLP-DDC
  PXLP-DDC: with N6-pyridoxal phosphate-L-lysine at 303
Evidence (PubMed): 1540578, 10691773, 2590185
Leads on, in another pathway, to: Loading of dopamine into synaptic veiscles

3. Dopamine is oxidised to noradrenaline
DA [clathrin-sculpted monoamine transport vesicle lumen] + AscH- [secretory granule lumen] + O2 [secretory granule lumen] => DHA [secretory granule lumen] + NAd [secretory granule lumen] + H2O [secretory granule lumen]
Catalysed by: DBH tetramer [secretory granule lumen], dopamine beta-monooxygenase activity (EC 1.14.17.1)
Where:
  AscH- = L-ascorbate
  DHA = L-dehydroascorbate
  NAd = (R)-noradrenaline(1+)
  DBH tetramer = complex of 8 Cu2+, 4 DBH(40-617), 4 PQQ
  PQQ = pyrroloquinoline quinone
Evidence (PubMed): 7961964, 1857555, 3443096
Follows, from another pathway: Loading of dopamine into synaptic veiscles

4. Noradrenaline is converted to adrenaline
SAM + NAd => H+ + SAH + ADR
Compartment: cytosol
Catalysed by: PNMT, phenylethanolamine N-methyltransferase activity (EC 2.1.1.28)
Where:
  SAM = S-adenosyl-L-methionine zwitterion
  SAH = S-adenosyl-L-homocysteine zwitterion
  ADR = (R)-adrenaline(1+)
Evidence (PubMed): 3372503

Genes (4): DBH, DDC, PNMT, TH

These steps make up the pathway: Catecholamine biosynthesis
Reactome R-SSC-209905; GO: catecholamine biosynthetic process (GO:0042423)

Parent pathway: Metabolism of amine-derived hormones

Evidence (PubMed): 363400, 1684650, 10691773